Galactose metabolism in Solidesulfovibrio aerotolerans

Class: Carbohydrate metabolism. Proteins placed by automatic annotation (unreviewed entries).

Member: UDP-glucose 4-epimerase (EC 5.1.3.2). Genes: galE (GTA51_10610, A0A7C9N5M4)
  UDP-alpha-D-glucose = UDP-alpha-D-galactose [RHEA:22168]
